Phytohormone action > ethylene > perception and signal transduction > receptor regulatory factor (RTE/RTH)
Pisum sativum, MapMan bin assignment (PLAZA 5.0)

Identifier: 11.5.2.2
Parent bin: Phytohormone action > ethylene > perception and signal transduction

Genes assigned to this bin (2):
- Psat6g020640
- Psat2g156840
